Proline biosynthesis in Candidatus Trichorickettsia mobilis

Genome GCF_963422225.1 (Alphaproteobacteria); 1 of 4 orthologous groups present.

- OCDMu, Ornithine cyclodeaminase (COG2423; EC 4.3.1.12): R2I74_RS05170 (WP_316354305.1, 254 aa)
  L-ornithine = L-proline + NH4(+)
Not found in this genome: ProB (COG0263), ProA (COG0014), ProC (COG0345)
